Organism: Homoserinibacter YIM 151385, genome GCF_027912415.1 (Actinomycetota); 9 of 21 orthologous groups of one pathway present.

- TufA, Translation elongation factor EF-Tu, a GTPase (COG0050): OF852_RS12160 (WP_271119424.1, 397 aa)
- Pth, Peptidyl-tRNA hydrolase (COG0193; EC 3.1.1.29): OF852_RS00065 (WP_271119781.1, 194 aa)
  an N-acyl-L-alpha-aminoacyl-tRNA + H2O = an N-acyl-L-amino acid + a tRNA + H(+)
- PrfA, Protein chain release factor RF1 (COG0216): OF852_RS01475 (WP_271120044.1, 361 aa)
- Efp, Translation elongation factor P (EF-P)/translation initiation factor 5A (eIF-5A) (COG0231): OF852_RS03490 (WP_271120425.1, 187 aa)
- Tsf, Translation elongation factor EF-Ts (COG0264): OF852_RS06200 (WP_271120926.1, 275 aa)
- InfC, Translation initiation factor IF-3 (COG0290): OF852_RS04675 (WP_271120643.1, 216 aa)
- FusA, Translation elongation factor EF-G, a GTPase (COG0480): OF852_RS12155 (WP_271119423.1, 704 aa)
- InfB, Translation initiation factor IF-2, a GTPase (COG0532): OF852_RS01740 (WP_271120094.1, 908 aa)
- PrfB, Protein chain release factor PrfB (COG1186): OF852_RS01080 (WP_271119969.1, 369 aa)
Not found in this genome: SUI1 (COG0023), InfA (COG0361), SUI2 (COG1093), GCD2 (COG1184), eRF1 (COG1503), GCD7 (COG1601), TIF6 (COG1976), EFB1 (COG2092), SelB (COG3276), PrfC (COG4108), TEF1 (COG5256), GCD11 (COG5257)

Pathway or system: Translation factors.
